Organism: Rattus norvegicus (translated from human by orthology)
Evidence: text mining, prediction, high-throughput screens or automatic expansion of pathway diagrams; not curated as such by hand

Text-mined or predicted regulation:
Transcription factors without a cited paper, each regulates transcription of [this gene product]: A0A8I5ZMQ8 [PAZAR, DoRothEA confidence D]; Esr1 [ENCODE-proximal, PAZAR, DoRothEA confidence D]

Target: Prlh
Identifier: P81278
Protein name: Prolactin-releasing peptide